Organism: Franconibacter pulveris. Proteins placed by automatic annotation (unreviewed entries).

Member: acyl phosphate:glycerol-3-phosphate acyltransferase (EC 2.3.1.275). Genes: plsY (ACH50_10575, A0A0J8YAU9)
  an acyl phosphate + sn-glycerol 3-phosphate = a 1-acyl-sn-glycero-3-phosphate + phosphate [RHEA:34075]
Member: phosphate acyltransferase (EC 2.3.1.274). Genes: plsX (ACH50_14910, A0A0J8VLE3)
  a fatty acyl-[ACP] + phosphate = an acyl phosphate + holo-[ACP] [RHEA:42292]

Pathway: phospholipid metabolism (lipid metabolism) in Franconibacter pulveris.
